Organism: Brassica napus
Source: MapMan bin assignment (PLAZA 5.0)

Genes assigned to this bin (13):
A02p04560, A03p08570, C05p63200, A03p33420, A10p19050, C02p09490, C03p40630, C03p10010, C09p55070, A10p21560, A03p10380, C09p59050, C03p11920

MapMan bin: Amino acid metabolism > biosynthesis > aspartate family > aspartate-derived amino acids > methionine > L-homocysteine S-methyltransferase activities > methyl-tetrahydrofolate-dependent methionine synthase
Identifier: 4.1.2.2.6.2.1
Parent bin: Amino acid metabolism > biosynthesis > aspartate family > aspartate-derived amino acids > methionine > L-homocysteine S-methyltransferase activities
